MapMan bin: Cell cycle organisation > cell cycle control > cyclin-dependent regulation > cyclin activities > cyclin (CYCD)
Species: Schrenkiella parvula
Database: MapMan bin assignment (PLAZA 5.0)
Identifier: 13.1.1.1.4
Parent bin: Cell cycle organisation > cell cycle control > cyclin-dependent regulation > cyclin activities

Genes assigned to this bin (10):
Sp7g35280, Sp6g03310, Sp4g01510, Sp5g12040, Sp6g40330, Sp2g28500, Sp6g33010, Sp7g31910, Sp5g25340, Sp2g29410
